Path2Models BMID000000141282: Fatty acid biosynthesis
Organism: Neosartorya fischeri (strain ATCC 1020 / DSM 3700 / FGSC A1164 / NRRL 181)
45 reactions and 21 genes.
The model assigns no subsystems; reactions are grouped by the KEGG pathway of their KEGG reaction, so a group may be only a fragment of its pathway. Arrows are two-way because the pipeline did not curate directions.

1. R07763 (MNXR192_i), EC 1.1.1.100
   H(+) + 3-Oxostearoyl-[acp] + NADPH <=> 3-Hydroxyoctadecanoyl-[acp] + NADP(+)  (intracellular)
   Genes: NFIA_011040 or NFIA_026060 or NFIA_041110 or NFIA_066740 or arp2 or NFIA_101580 or NFIA_086780
   KEGG R07763

2. R07764 (MNXR148_i), EC 4.2.1.134
   H2O + (2E)-Octadecenoyl-[acp] <=> 3-Hydroxyoctadecanoyl-[acp]  (intracellular)
   Genes: NFIA_067410 or NFIA_105790
   KEGG R07764

3. (3R)-3-Hydroxypalmitoyl-[acyl-carrier-protein]:NADP+ oxidoreductase (MNXR190_i), EC 1.1.1.100, 2.3.1.85, 2.3.1.86
   H(+) + 3-oxopalmitoyl-[acyl-carrier protein] + NADPH <=> (3R)-3-Hydroxypalmitoyl-[acyl-carrier protein] + NADP(+)  (intracellular)
   Genes: NFIA_011040 or NFIA_026060 or NFIA_041110 or NFIA_066740 or arp2 or NFIA_101580 or NFIA_006480
   KEGG R04543

4. (3R)-3-Hydroxypalmitoyl-[acyl-carrier-protein] hydro-lyase (MNXR146_i), EC 2.3.1.85, 2.3.1.86, 4.2.1.59, 4.2.1.61
   H2O + trans-Hexadec-2-enoyl-[acp] <=> (3R)-3-Hydroxypalmitoyl-[acyl-carrier protein]  (intracellular)
   Genes: NFIA_006490
   KEGG R04544

5. (3R)-3-Hydroxytetradecanoyl-[acyl-carrier-protein]:NADP+ oxidoreductase (MNXR188_i), EC 1.1.1.100, 2.3.1.85, 2.3.1.86
   H(+) + 3-Oxotetradecanoyl-[acp] + NADPH <=> (3R)-3-Hydroxytetradecanoyl-[acyl-carrier protein] + NADP(+)  (intracellular)
   Genes: NFIA_011040 or NFIA_026060 or NFIA_041110 or NFIA_066740 or arp2 or NFIA_101580 or NFIA_006480
   KEGG R04566

6. (3R)-3-Hydroxypalmitoyl-[acyl-carrier-protein] hydro-lyase (MNXR144_i), EC 2.3.1.85, 2.3.1.86, 4.2.1.59, 4.2.1.61
   H2O + trans-Tetradec-2-enoyl-[acp] <=> (3R)-3-Hydroxytetradecanoyl-[acyl-carrier protein]  (intracellular)
   Genes: NFIA_006490
   KEGG R04568

7. (3R)-3-Hydroxydodecanoyl-[acyl-carrier-protein]:NADP+ oxidoreductase (MNXR186_i), EC 1.1.1.100, 2.3.1.85, 2.3.1.86
   H(+) + 3-Oxododecanoyl-[acp] + NADPH <=> (R)-3-Hydroxydodecanoyl-[acp] + NADP(+)  (intracellular)
   Genes: NFIA_011040 or NFIA_026060 or NFIA_041110 or NFIA_066740 or arp2 or NFIA_101580 or NFIA_006480
   KEGG R04964

8. (3R)-3-Hydroxybutanoyl-[acyl-carrier-protein] hydro-lyase (MNXR142_i), EC 2.3.1.85, 2.3.1.86, 4.2.1.58, 4.2.1.59, 4.2.1.60, 4.2.1.61
   H2O + trans-Dodec-2-enoyl-[acp] <=> (R)-3-Hydroxydodecanoyl-[acp]  (intracellular)
   Genes: NFIA_006490
   KEGG R04965

9. (3R)-3-Hydroxydecanoyl-[acyl-carrier-protein]:NADP+ oxidoreductase (MNXR185_i), EC 1.1.1.100, 2.3.1.85, 2.3.1.86
   H(+) + 3-Oxodecanoyl-[acp] + NADPH <=> (3R)-3-Hydroxydecanoyl-[acyl-carrier protein] + NADP(+)  (intracellular)
   Genes: NFIA_011040 or NFIA_026060 or NFIA_041110 or NFIA_066740 or arp2 or NFIA_101580 or NFIA_006480
   KEGG R04534

10. (3R)-3-Hydroxybutanoyl-[acyl-carrier-protein] hydro-lyase (MNXR141_i), EC 2.3.1.85, 2.3.1.86, 4.2.1.58, 4.2.1.59, 4.2.1.60, 4.2.1.61
   H2O + trans-Dec-2-enoyl-[acp] <=> (3R)-3-Hydroxydecanoyl-[acyl-carrier protein]  (intracellular)
   Genes: NFIA_006490
   KEGG R04535

11. (3R)-3-Hydroxyoctanoyl-[acyl-carrier-protein]:NADP+ oxidoreductase (MNXR196_i), EC 1.1.1.100, 2.3.1.85, 2.3.1.86
   H(+) + 3-Oxooctanoyl-[acp] + NADPH <=> (3R)-3-Hydroxyoctanoyl-[acyl-carrier protein] + NADP(+)  (intracellular)
   Genes: NFIA_011040 or NFIA_026060 or NFIA_041110 or NFIA_066740 or arp2 or NFIA_101580 or NFIA_006480
   KEGG R04536

12. (3R)-3-Hydroxybutanoyl-[acyl-carrier-protein] hydro-lyase (MNXR152_i), EC 2.3.1.85, 2.3.1.86, 4.2.1.58, 4.2.1.59, 4.2.1.61
   H2O + trans-Oct-2-enoyl-[acp] <=> (3R)-3-Hydroxyoctanoyl-[acyl-carrier protein]  (intracellular)
   Genes: NFIA_006490
   KEGG R04537

13. (3R)-3-Hydroxyhexanoyl-[acyl-carrier-protein]:NADP+ oxidoreductase (MNXR195_i), EC 1.1.1.100, 2.3.1.85, 2.3.1.86
   H(+) + 3-Oxohexanoyl-[acp] + NADPH <=> (R)-3-Hydroxyhexanoyl-[acp] + NADP(+)  (intracellular)
   Genes: NFIA_011040 or NFIA_026060 or NFIA_041110 or NFIA_066740 or arp2 or NFIA_101580 or NFIA_006480
   KEGG R04953

14. (3R)-3-Hydroxybutanoyl-[acyl-carrier-protein] hydro-lyase (MNXR151_i), EC 2.3.1.85, 2.3.1.86, 4.2.1.58, 4.2.1.59
   H2O + trans-Hex-2-enoyl-[acp] <=> (R)-3-Hydroxyhexanoyl-[acp]  (intracellular)
   Genes: NFIA_006490
   KEGG R04954

15. (3R)-3-Hydroxybutanoyl-[acyl-carrier protein]:NADP+ oxidoreductase (MNXR15709_i), EC 1.1.1.100, 2.3.1.85, 2.3.1.86
   H(+) + acetoacetyl-[acyl-carrier protein] + NADPH <=> NADP(+) + (3R)-3-Hydroxybutanoyl-[acyl-carrier protein]  (intracellular)
   Genes: NFIA_011040 or NFIA_026060 or NFIA_041110 or NFIA_066740 or arp2 or NFIA_101580 or NFIA_006480
   KEGG R04533

16. (3R)-3-Hydroxybutanoyl-[acyl-carrier-protein] hydro-lyase (MNXR7646_i), EC 4.2.1.58, 4.2.1.59
   H2O + But-2-enoyl-[acyl-carrier protein] <=> (3R)-3-Hydroxybutanoyl-[acyl-carrier protein]  (intracellular)
   Genes: NFIA_006490
   KEGG R04428

17. Hexadecanoyl-[acyl-carrier protein:malonyl-CoA C-acyltransferase(decarboxylating, oxoacyl- and enoyl-reducing and thioester-hydrolysing) (MNXR1836_i), EC 1.3.1.10, 2.3.1.85
   H(+) + trans-Hexadec-2-enoyl-[acp] + NADPH <=> NADP(+) + palmitoyl-[acyl-carrier protein]  (intracellular)
   Genes: NFIA_006490
   KEGG R04970

18. R07762 (MNXR36453_i), EC 2.3.1.179, 2.3.1.199, 2.3.1.41
   CO(2) + 3-Oxostearoyl-[acp] + holo-[acyl-carrier protein] <=> carboxyacetyl-[acyl-carrier protein] + palmitoyl-[acyl-carrier protein]  (intracellular)
   Genes: NFIA_082480 or NFIA_039340
   KEGG R07762

19. Hexadecanoyl-[acyl-carrier protein]:malonyl-CoA C-acyltransferase(decarboxylating, oxoacyl- and enoyl-reducing) (MNXR1835_i), EC 1.3.1.9, 2.3.1.86
   H(+) + NADH(2-) + trans-Hexadec-2-enoyl-[acp] <=> NAD(+) + palmitoyl-[acyl-carrier protein]  (intracellular)
   Genes: NFIA_006490
   KEGG R04969

20. Oleoyl-[acyl-carrier protein] hydrolase (MNXR26748_i), EC 2.3.1.85, 3.1.2.14
   H2O + palmitoyl-[acyl-carrier protein] <=> H(+) + palmitate + holo-[acyl-carrier protein]  (intracellular)
   Genes: NFIA_006490
   KEGG R01706

21. Tetradecanoyl-[acyl-carrier protein]:malonyl-[acyl-carrier-protein] C-acyltransferase (decarboxylating) (MNXR36129_i), EC 2.3.1.179, 2.3.1.180, 2.3.1.41, 2.3.1.85, 2.3.1.86
   CO(2) + 3-oxopalmitoyl-[acyl-carrier protein] + holo-[acyl-carrier protein] <=> carboxyacetyl-[acyl-carrier protein] + myristoyl-[acyl-carrier protein]  (intracellular)
   Genes: NFIA_082480 or NFIA_006480
   KEGG R04968

22. dodecanoyl-[acyl-carrier-protein]:malonyl-[acyl-carrier-protein] C-acyltransferase (decarboxylating) (MNXR54913_i), EC 2.3.1.179, 2.3.1.180, 2.3.1.41, 2.3.1.85, 2.3.1.86
   CO(2) + 3-Oxotetradecanoyl-[acp] + holo-[acyl-carrier protein] <=> carboxyacetyl-[acyl-carrier protein] + a dodecanoyl-[acp]  (intracellular)
   Genes: NFIA_082480 or NFIA_006480
   KEGG R04726

23. Dodecanoyl-[acyl-carrier protein]:malonyl-CoA C-acyltransferase(decarboxylating, oxoacyl- and enoyl-reducing) (MNXR55308_i), EC 1.3.1.9, 2.3.1.86
   H(+) + NADH(2-) + trans-Dodec-2-enoyl-[acp] <=> a dodecanoyl-[acp] + NAD(+)  (intracellular)
   Genes: NFIA_006490
   KEGG R04724

24. Dodecanoyl-[acyl-carrier protein]: malonyl-CoA C-acyltransferase(decarboxylating, oxoacyl- and enoyl-reducing and thioester-hydrolysing) (MNXR55309_i), EC 1.3.1.10, 2.3.1.85
   H(+) + trans-Dodec-2-enoyl-[acp] + NADPH <=> NADP(+) + a dodecanoyl-[acp]  (intracellular)
   Genes: NFIA_006490
   KEGG R04725

25. Tetradecanoyl-[acyl-carrier protein]:malonyl-CoA C-acyltransferase(decarboxylating, oxoacyl- and enoyl-reducing and thioester-hydrolysing) (MNXR1832_i), EC 1.3.1.10, 2.3.1.85
   H(+) + trans-Tetradec-2-enoyl-[acp] + NADPH <=> NADP(+) + myristoyl-[acyl-carrier protein]  (intracellular)
   Genes: NFIA_006490
   KEGG R04967

26. Tetradecanoyl-[acyl-carrier protein]:malonyl-CoA C-acyltransferase(decarboxylating, oxoacyl- and enoyl-reducing) (MNXR1831_i), EC 1.3.1.9, 2.3.1.86
   H(+) + NADH(2-) + trans-Tetradec-2-enoyl-[acp] <=> myristoyl-[acyl-carrier protein] + NAD(+)  (intracellular)
   Genes: NFIA_006490
   KEGG R04966

27. Decanoyl-[acyl-carrier protein]:malonyl-CoA C-acyltransferase(decarboxylating, oxoacyl- and enoyl-reducing) (MNXR1825_i), EC 1.3.1.9, 2.3.1.86
   H(+) + NADH(2-) + trans-Dec-2-enoyl-[acp] <=> decanoyl-[acyl-carrier protein] + NAD(+)  (intracellular)
   Genes: NFIA_006490
   KEGG R04961

28. Decanoyl-[acyl-carrier protein]:malonyl-[acyl-carrier-protein] C-acyltransferase (decarboxylating) (MNXR36128_i), EC 2.3.1.179, 2.3.1.180, 2.3.1.41, 2.3.1.85, 2.3.1.86
   CO(2) + 3-Oxododecanoyl-[acp] + holo-[acyl-carrier protein] <=> decanoyl-[acyl-carrier protein] + carboxyacetyl-[acyl-carrier protein]  (intracellular)
   Genes: NFIA_082480 or NFIA_006480
   KEGG R04963

29. Decanoyl-[acyl-carrier protein]:malonyl-CoA C-acyltransferase(decarboxylating, oxoacyl- and enoyl-reducing and thioester-hydrolysing) (MNXR1826_i), EC 1.3.1.10, 2.3.1.85
   H(+) + trans-Dec-2-enoyl-[acp] + NADPH <=> decanoyl-[acyl-carrier protein] + NADP(+)  (intracellular)
   Genes: NFIA_006490
   KEGG R04962

30. Octanoyl-[acyl-carrier protein]:malonyl-CoA C-acyltransferase(decarboxylating, oxoacyl- and enoyl-reducing and thioester-hydrolysing) (MNXR1848_i), EC 1.3.1.10, 2.3.1.85
   H(+) + trans-Oct-2-enoyl-[acp] + NADPH <=> NADP(+) + octanoyl-[acyl-carrier protein]  (intracellular)
   Genes: NFIA_006490
   KEGG R04959

31. Hexanoyl-[acyl-carrier protein]:oxoacyl- and enoyl-reducing and thioester-hydrolysing) (MNXR1846_i), EC 1.3.1.10, 2.3.1.85
   H(+) + trans-Hex-2-enoyl-[acp] + NADPH <=> Hexanoyl-[acp] + NADP(+)  (intracellular)
   Genes: NFIA_006490
   KEGG R04956

32. hexanoyl-[acyl-carrier protein]:malonyl-[acyl-carrier-protein] C-acyltransferase (decarboxylating) (MNXR36126_i), EC 2.3.1.179, 2.3.1.180, 2.3.1.41, 2.3.1.85, 2.3.1.86
   CO(2) + 3-Oxooctanoyl-[acp] + holo-[acyl-carrier protein] <=> carboxyacetyl-[acyl-carrier protein] + Hexanoyl-[acp]  (intracellular)
   Genes: NFIA_082480 or NFIA_006480
   KEGG R04957

33. Hexanoyl-[acyl-carrier protein]:malonyl-CoA C-acyltransferase(decarboxylating, oxoacyl- and enoyl-reducing) (MNXR1845_i), EC 1.3.1.9, 2.3.1.86
   H(+) + NADH(2-) + trans-Hex-2-enoyl-[acp] <=> Hexanoyl-[acp] + NAD(+)  (intracellular)
   Genes: NFIA_006490
   KEGG R04955

34. Octanoyl-[acyl-carrier protein]:malonyl-CoA C-acyltransferase(decarboxylating, oxoacyl- and enoyl-reducing) (MNXR1847_i), EC 1.3.1.9, 2.3.1.86
   H(+) + NADH(2-) + trans-Oct-2-enoyl-[acp] <=> NAD(+) + octanoyl-[acyl-carrier protein]  (intracellular)
   Genes: NFIA_006490
   KEGG R04958

35. Butyryl-[acyl-carrier protein]:malonyl-CoA C-acyltransferase(decarboxylating, oxoacyl- and enoyl-reducing) (MNXR1843_i), EC 1.3.1.9, 2.3.1.86
   H(+) + NADH(2-) + But-2-enoyl-[acyl-carrier protein] <=> Butyryl-[acp] + NAD(+)  (intracellular)
   Genes: NFIA_006490
   KEGG R04429

36. butyryl-[acyl-carrier protein]:malonyl-[acyl-carrier-protein] C-acyltransferase (decarboxylating) (MNXR36125_i), EC 2.3.1.179, 2.3.1.180, 2.3.1.41, 2.3.1.85, 2.3.1.86
   CO(2) + 3-Oxohexanoyl-[acp] + holo-[acyl-carrier protein] <=> carboxyacetyl-[acyl-carrier protein] + Butyryl-[acp]  (intracellular)
   Genes: NFIA_082480 or NFIA_006480
   KEGG R04952

37. Butyryl-[acyl-carrier protein]:malonyl-CoA C-acyltransferase(decarboxylating, oxoacyl- and enoyl-reducing and thioester-hydrolysing) (MNXR1844_i), EC 1.3.1.10
   H(+) + But-2-enoyl-[acyl-carrier protein] + NADPH <=> Butyryl-[acp] + NADP(+)  (intracellular)
   Genes: NFIA_006490
   KEGG R04430

38. Octanoyl-[acyl-carrier protein]:malonyl-[acyl-carrier-protein] C-acyltransferase (decarboxylating) (MNXR36127_i), EC 2.3.1.179, 2.3.1.180, 2.3.1.41, 2.3.1.85, 2.3.1.86
   CO(2) + 3-Oxodecanoyl-[acp] + holo-[acyl-carrier protein] <=> carboxyacetyl-[acyl-carrier protein] + octanoyl-[acyl-carrier protein]  (intracellular)
   Genes: NFIA_082480 or NFIA_006480
   KEGG R04960

39. Acyl-[acyl-carrier-protein]:malonyl-[acyl-carrier-protein] C-acyltransferase (decarboxylating) (MNXR36022_i), EC 2.3.1.179, 2.3.1.180, 2.3.1.41, 2.3.1.85, 2.3.1.86
   acetyl-[acyl-carrier protein] + carboxyacetyl-[acyl-carrier protein] <=> acetoacetyl-[acyl-carrier protein] + CO(2) + holo-[acyl-carrier protein]  (intracellular)
   Genes: NFIA_006480 or NFIA_082480
   KEGG R04355

40. Malonyl-CoA:[acyl-carrier-protein] S-malonyltransferase (MNXR35619_i), EC 2.3.1.0, 2.3.1.39, 2.3.1.85, 2.3.1.86
   CoA + carboxyacetyl-[acyl-carrier protein] <=> malonyl-CoA(5-) + holo-[acyl-carrier protein]  (intracellular)
   Genes: NFIA_110320 or NFIA_006490
   KEGG R01626

41. acetyl-CoA:[acyl-carrier-protein] S-acetyltransferase (MNXR35617_i), EC 2.3.1.179, 2.3.1.180, 2.3.1.38, 2.3.1.41, 2.3.1.85, 2.3.1.86
   CoA + acetyl-[acyl-carrier protein] <=> acetyl-CoA(4-) + holo-[acyl-carrier protein]  (intracellular)
   Genes: NFIA_006490
   KEGG R01624

42. Acetyl-CoA:carbon-dioxide ligase (ADP-forming) (MNXR358_i), EC 6.4.1.2
   H(+) + malonyl-CoA(5-) + ADP + phosphate <=> acetyl-CoA(4-) + ATP + bicarbonate  (intracellular)
   Genes: NFIA_084280
   KEGG R00742

43. R07765 (MNXR1839_i), EC 1.3.1.93
   H(+) + NADH(2-) + (2E)-Octadecenoyl-[acp] <=> Octadecanoyl-[acyl-carrier protein] + NAD(+)  (intracellular)
   Genes: NFIA_105330
   KEGG R07765

44. Acyl-[acyl-carrier-protein],hydrogen-donor:oxygen oxidoreductase (MNXR59480_i), EC 1.14.19.2
   Oleoyl-[acyl-carrier protein] + 2 H2O + an oxidized electron acceptor <=> Octadecanoyl-[acyl-carrier protein] + AH2 + dioxygen  (intracellular)
   Genes: NFIA_026560 or NFIA_027160
   KEGG R03370

45. Palmitate:CoA ligase (AMP-forming) (MNXR2003_i), EC 6.2.1.12, 6.2.1.3
   diphosphate(3-) + AMP + palmitoyl-CoA <=> palmitate + CoA + ATP  (intracellular)
   Genes: NFIA_037820 or faa4 or NFIA_063220
   KEGG R01280